Organism: Anaerococcus prevotii ACS-065-V-Col13. Proteins placed by automatic annotation (unreviewed entries).

Member: acyl phosphate:glycerol-3-phosphate acyltransferase (EC 2.3.1.275). Genes: plsY (HMPREF9290_1314, F0GU93)
  an acyl phosphate + sn-glycerol 3-phosphate = a 1-acyl-sn-glycero-3-phosphate + phosphate [RHEA:34075]
Member: phosphate acyltransferase (EC 2.3.1.274). Genes: plsX (HMPREF9290_0190, F0GWJ9)
  a fatty acyl-[ACP] + phosphate = an acyl phosphate + holo-[ACP] [RHEA:42292]

Pathway: phospholipid metabolism (lipid metabolism) in Anaerococcus prevotii ACS-065-V-Col13.
